Organism: Syphacia muris. Proteins placed by automatic annotation (unreviewed entries).

Sub-pathway: 7,8-dihydroneopterin triphosphate from GTP
Step 1 of 1: GTP cyclohydrolase I (EC 3.5.4.16). Genes: A0A0N5A7M5
  GTP + H2O = 7,8-dihydroneopterin 3'-triphosphate + formate + H(+) [RHEA:17473]

Pathway: 7,8-dihydroneopterin triphosphate biosynthesis (cofactor biosynthesis) in Syphacia muris.
